Organism: Stachybotrys elegans. Proteins placed by automatic annotation (unreviewed entries).

Sub-pathway: alpha-D-mannose 1-phosphate from D-fructose 6-phosphate
Step 1 of 2: mannose-6-phosphate isomerase (EC 5.3.1.8). Genes: B0I35DRAFT_350691 (A0A8K0SW05), B0I35DRAFT_421060 (A0A8K0SYU6)
  D-mannose 6-phosphate = D-fructose 6-phosphate [RHEA:12356]
Step 2 of 2: phosphomannomutase (EC 5.4.2.8). Genes: B0I35DRAFT_26198 (A0A8K0T2M9)
  alpha-D-mannose 1-phosphate = D-mannose 6-phosphate [RHEA:11140]

Sub-pathway: GDP-alpha-D-mannose from alpha-D-mannose 1-phosphate (GTP route)
Step 1 of 1: mannose-1-phosphate guanylyltransferase (EC 2.7.7.13). Genes: B0I35DRAFT_436540 (A0A8K0SKI0)
  alpha-D-mannose 1-phosphate + GTP + H(+) = GDP-alpha-D-mannose + diphosphate [RHEA:15229]

Pathway: GDP-alpha-D-mannose biosynthesis (nucleotide-sugar biosynthesis) in Stachybotrys elegans.
